MapMan bin: Lipid metabolism > lipid degradation > fatty acid degradation > auxiliary degradation activities
Species: Miscanthus sinensis
Database: MapMan bin assignment (PLAZA 5.0)
Identifier: 5.7.3.5
Parent bin: Lipid metabolism > lipid degradation > fatty acid degradation
Child terms with annotated genes: Lipid metabolism > lipid degradation > fatty acid degradation > auxiliary degradation activities > dodecenoyl-CoA isomerase (6); Lipid metabolism > lipid degradation > fatty acid degradation > auxiliary degradation activities > dienoyl-CoA isomerase (2); Lipid metabolism > lipid degradation > fatty acid degradation > auxiliary degradation activities > dienoyl-CoA reductase (4); Lipid metabolism > lipid degradation > fatty acid degradation > auxiliary degradation activities > acyl-CoA thioesterase (7)

Lipid metabolism > lipid degradation > fatty acid degradation > auxiliary degradation activities > dodecenoyl-CoA isomerase (6):
Misin05G027800, Misin17G210200, Misin16G203600, Misin05G028000, Misin06G014300, Misin05G027700

Lipid metabolism > lipid degradation > fatty acid degradation > auxiliary degradation activities > dienoyl-CoA isomerase (2):
Misin05G407700, Misin06G374700

Lipid metabolism > lipid degradation > fatty acid degradation > auxiliary degradation activities > dienoyl-CoA reductase (4):
Misin11G209800, Misin11G209900, Misin12G206400, Misin12G206500

Lipid metabolism > lipid degradation > fatty acid degradation > auxiliary degradation activities > acyl-CoA thioesterase (7):
- Misin08G229900
- Misin07G433800
- Misin12G178100
- Misin12G182400
- Misin12G178000
- Misin12G182300
- Misin07G433700
